A KEGG organism pathway
Organism: Aggregatibacter actinomycetemcomitans D11S-1 (Prokaryotes > Bacteria > other Gammaproteobacteria > Aggregatibacter)
Genes are placed on KEGG's reference pathway by orthology. The organism may not use every step.

## Genes
* secY (D11S_0567): preprotein translocase subunit SecY [K03076]
* D11S_0056: preprotein translocase subunit SecE [K03073]
* D11S_0824: preprotein translocase subunit SecG [K03075]
* secD (D11S_1807): preprotein translocase subunit SecD [K03072]
* D11S_1808: preprotein translocase subunit SecF [K03074]
* D11S_1806: putative membrane protein [K03210]
* D11S_1967: membrane protein insertase [K03217]
* secA (D11S_0461): preprotein translocase subunit SecA [K03070; EC 7.4.2.8]
* D11S_0305: preprotein translocase subunit SecB [K03071]
* D11S_0484: signal recognition particle [K03106; EC 3.6.5.4]
* D11S_0157: cell division protein FtsY [K03110]
* D11S_0506: preprotein translocase subunit TatA [K03116]
* D11S_0505: preprotein translocase subunit TatB [K03117]
* D11S_0504: twin-arginine protein translocation system subunit TatC [K03118]
* D11S_1963: signal peptidase [K03100; EC 3.4.21.89]
* D11S_1927: peptidase A8 [K03101; EC 3.4.23.36]

The pathway described above: Protein export - Aggregatibacter actinomycetemcomitans D11S-1
KEGG pathway aat03060
Class: Genetic Information Processing > Folding, sorting and degradation

The protein export is the active transport of proteins from the cytoplasm to the exterior of the cell, or to the periplasmic compartment in Gram-negative bacteria. The sec dependent pathway is the general protein export system that transports newly synthesized proteins into or across the cell membrane. The translocation channel is formed from a conserved trimeric membrane protein complex, called the Sec61/SecY complex. The twin-arginine translocation (Tat) pathway is another protein transport system that transports folded proteins in bacteria, archaea, and chloroplasts. Many Tat systems comprise three functionally different membrane proteins, TatA, TatB, and TatC, but TatA and TatE seem to have overlapping functions, with TatA having by far the more important role.
